Organism: Chloropsis hardwickii. Proteins placed by automatic annotation (unreviewed entries).

Member: 3-hydroxyacyl-[acyl-carrier-protein] dehydratase (EC 4.2.1.59); 3-oxoacyl-[acyl-carrier-protein] reductase (EC 1.1.1.100); beta-ketoacyl-[acyl-carrier-protein] synthase I (EC 2.3.1.41); [acyl-carrier-protein] S-malonyltransferase (EC 2.3.1.39); enoyl-[acyl-carrier-protein] reductase (NADPH, Re-specific) (EC 1.3.1.39); enoyl-[acyl-carrier-protein] reductase (EC 1.3.1.104); [acyl-carrier-protein] S-acetyltransferase (EC 2.3.1.38); oleoyl-[acyl-carrier-protein] hydrolase (EC 3.1.2.14). Genes: Fasn (CHLHAR_R14386, A0A850V743)
  a (3R)-hydroxyacyl-[ACP] = a (2E)-enoyl-[ACP] + H2O [RHEA:13097]
  (3R)-hydroxydecanoyl-[ACP] = (2E)-decenoyl-[ACP] + H2O [RHEA:41860]
  a (3R)-hydroxyacyl-[ACP] + NADP(+) = a 3-oxoacyl-[ACP] + NADPH + H(+) [RHEA:17397]
  a fatty acyl-[ACP] + malonyl-[ACP] + H(+) = a 3-oxoacyl-[ACP] + holo-[ACP] + CO2 [RHEA:22836]
  holo-[ACP] + malonyl-CoA = malonyl-[ACP] + CoA [RHEA:41792]
  hexanoyl-[ACP] + malonyl-[ACP] + H(+) = 3-oxooctanoyl-[ACP] + holo-[ACP] + CO2 [RHEA:41836]
  tetradecanoyl-[ACP] + malonyl-[ACP] + H(+) = 3-oxohexadecanoyl-[ACP] + holo-[ACP] + CO2 [RHEA:41900]
  octanoyl-[ACP] + malonyl-[ACP] + H(+) = 3-oxodecanoyl-[ACP] + holo-[ACP] + CO2 [RHEA:41852]
  decanoyl-[ACP] + malonyl-[ACP] + H(+) = 3-oxododecanoyl-[ACP] + holo-[ACP] + CO2 [RHEA:41868]
  dodecanoyl-[ACP] + malonyl-[ACP] + H(+) = 3-oxotetradecanoyl-[ACP] + holo-[ACP] + CO2 [RHEA:41884]
  butanoyl-[ACP] + malonyl-[ACP] + H(+) = 3-oxohexanoyl-[ACP] + holo-[ACP] + CO2 [RHEA:41820]
  a 2,3-saturated acyl-[ACP] + NADP(+) = a (2E)-enoyl-[ACP] + NADPH + H(+) [RHEA:22564]
  (3R)-hydroxyhexadecanoyl-[ACP] = (2E)-hexadecenoyl-[ACP] + H2O [RHEA:41908]
  3-oxooctanoyl-[ACP] + NADPH + H(+) = (3R)-hydroxyoctanoyl-[ACP] + NADP(+) [RHEA:41840]
  3-oxohexanoyl-[ACP] + NADPH + H(+) = (3R)-hydroxyhexanoyl-[ACP] + NADP(+) [RHEA:41824]
  hexadecanoyl-[ACP] + malonyl-[ACP] + H(+) = 3-oxooctadecanoyl-[ACP] + holo-[ACP] + CO2 [RHEA:41916]
  (3R)-hydroxybutanoyl-[ACP] = (2E)-butenoyl-[ACP] + H2O [RHEA:41808]
  (3R)-hydroxyhexanoyl-[ACP] = (2E)-hexenoyl-[ACP] + H2O [RHEA:41828]
  3-oxodecanoyl-[ACP] + NADPH + H(+) = (3R)-hydroxydecanoyl-[ACP] + NADP(+) [RHEA:41856]
  (3R)-hydroxytetradecanoyl-[ACP] = (2E)-tetradecenoyl-[ACP] + H2O [RHEA:41892]
  (2E)-butenoyl-[ACP] + NADPH + H(+) = butanoyl-[ACP] + NADP(+) [RHEA:41812]
  (3R)-hydroxydodecanoyl-[ACP] = (2E)-dodecenoyl-[ACP] + H2O [RHEA:41876]
  (3R)-hydroxyoctanoyl-[ACP] = (2E)-octenoyl-[ACP] + H2O [RHEA:41844]
  3-oxohexadecanoyl-[ACP] + NADPH + H(+) = (3R)-hydroxyhexadecanoyl-[ACP] + NADP(+) [RHEA:41904]
  3-oxobutanoyl-[ACP] + NADPH + H(+) = (3R)-hydroxybutanoyl-[ACP] + NADP(+) [RHEA:41804]
  (2E)-hexenoyl-[ACP] + NADPH + H(+) = hexanoyl-[ACP] + NADP(+) [RHEA:41832]
  (2E)-hexadecenoyl-[ACP] + NADPH + H(+) = hexadecanoyl-[ACP] + NADP(+) [RHEA:41912]
  3-oxododecanoyl-[ACP] + NADPH + H(+) = (3R)-hydroxydodecanoyl-[ACP] + NADP(+) [RHEA:41872]
  holo-[ACP] + acetyl-CoA = acetyl-[ACP] + CoA [RHEA:41788]
  acetyl-[ACP] + malonyl-[ACP] + H(+) = 3-oxobutanoyl-[ACP] + holo-[ACP] + CO2 [RHEA:41800]
  3-oxotetradecanoyl-[ACP] + NADPH + H(+) = (3R)-hydroxytetradecanoyl-[ACP] + NADP(+) [RHEA:41888]
  hexadecanoyl-[ACP] + H2O = hexadecanoate + holo-[ACP] + H(+) [RHEA:41932]
  (2E)-tetradecenoyl-[ACP] + NADPH + H(+) = tetradecanoyl-[ACP] + NADP(+) [RHEA:41896]
  tetradecanoyl-[ACP] + H2O = tetradecanoate + holo-[ACP] + H(+) [RHEA:30123]
  (2E)-decenoyl-[ACP] + NADPH + H(+) = decanoyl-[ACP] + NADP(+) [RHEA:41864]
  (2E)-dodecenoyl-[ACP] + NADPH + H(+) = dodecanoyl-[ACP] + NADP(+) [RHEA:41880]
  (2E)-octenoyl-[ACP] + NADPH + H(+) = octanoyl-[ACP] + NADP(+) [RHEA:41848]
  (3R)-hydroxyoctadecanoyl-[ACP] = (2E)-octadecenoyl-[ACP] + H2O [RHEA:41924]
  3-oxooctadecanoyl-[ACP] + NADPH + H(+) = (3R)-hydroxyoctadecanoyl-[ACP] + NADP(+) [RHEA:41920]
  (2E)-octadecenoyl-[ACP] + NADPH + H(+) = octadecanoyl-[ACP] + NADP(+) [RHEA:41928]
Member: [acyl-carrier-protein] S-malonyltransferase (EC 2.3.1.39). Genes: Mcat (CHLHAR_R10837, A0A850V4Y1)
  holo-[ACP] + malonyl-CoA = malonyl-[ACP] + CoA [RHEA:41792]
Member: very-long-chain (3R)-3-hydroxyacyl-CoA dehydratase (EC 4.2.1.134). Genes: Hacd1 (CHLHAR_R00309, A0A850UGX6), Hacd2 (CHLHAR_R03176, A0A850UJZ9), Hacd3 (CHLHAR_R12030, A0A850UT58), Hacd4 (CHLHAR_R12558, A0A850V1N9)
  a very-long-chain (3R)-3-hydroxyacyl-CoA = a very-long-chain (2E)-enoyl-CoA + H2O [RHEA:45812]
  (3R)-hydroxyhexadecanoyl-CoA = (2E)-hexadecenoyl-CoA + H2O [RHEA:39159]

Pathway: fatty acid biosynthesis (lipid metabolism) in Chloropsis hardwickii.
